MapMan bin: RNA processing > RNA modification > acetylation
Species: Ceratophyllum demersum
Database: MapMan bin assignment (PLAZA 5.0)
Identifier: 16.5.9
Parent bin: RNA processing > RNA modification
Child terms with annotated genes: RNA processing > RNA modification > acetylation > tRNA/rRNA cytidine acetyltransferase (1); RNA processing > RNA modification > acetylation > adaptor protein (1)

RNA processing > RNA modification > acetylation > tRNA/rRNA cytidine acetyltransferase (1):
CDE06G1969

RNA processing > RNA modification > acetylation > adaptor protein (1):
- CDE08G0181
